# Pyruvate metabolism - Hahella sp. KA22
KEGG pathway hahe00620
Organism: Hahella sp. KA22 (Prokaryotes > Bacteria > other Gammaproteobacteria > Hahella)
Projected from a reference pathway through KEGG orthologs, so not all of it need apply to this organism.
Only part of this genome's gene assignments is listed here.
Class: Metabolism > Carbohydrate metabolism

Pyruvate oxidation, pyruvate => acetyl-CoA (module M00307, complete in this genome)
Step 1: Pyruvate + Thiamin diphosphate => 2-(alpha-Hydroxyethyl)thiamine diphosphate. Pyruvate + Thiamin diphosphate <=> 2-(alpha-Hydroxyethyl)thiamine diphosphate + CO2 (R00014, EC 1.2.4.1). Catalysed by pyruvate dehydrogenase E1 component: aceE (ENC22_24430).
Step 2: 2-(alpha-Hydroxyethyl)thiamine diphosphate + Enzyme N6-(lipoyl)lysine <=> [Dihydrolipoyllysine-residue acetyltransferase] S-acetyldihydrolipoyllysine + Thiamin diphosphate (R03270, EC 1.2.4.1). Catalysed by pyruvate dehydrogenase E1 component: aceE.
Step 3: [Dihydrolipoyllysine-residue acetyltransferase] S-acetyldihydrolipoyllysine <=> Acetyl-CoA + Enzyme N6-(dihydrolipoyl)lysine. Acetyl-CoA + Enzyme N6-(dihydrolipoyl)lysine <=> CoA + [Dihydrolipoyllysine-residue acetyltransferase] S-acetyldihydrolipoyllysine (R02569, EC 2.3.1.12). Catalysed by pyruvate dehydrogenase E2 component (dihydrolipoyllysine-residue acetyltransferase): aceF (ENC22_24425).
- Alternative to steps 1-3: Pyruvate => Acetyl-CoA. Pyruvate + CoA + NAD+ <=> Acetyl-CoA + CO2 + NADH + H+ (R00209, EC 1.2.1.104). Catalysed by pyruvate dehydrogenase E1 component: aceE; dihydrolipoyl dehydrogenase: ENC22_00720, lpdA (ENC22_03580), lpdA (ENC22_09135); pyruvate dehydrogenase E2 component (dihydrolipoyllysine-residue acetyltransferase): aceF.
Step 4: Enzyme N6-(dihydrolipoyl)lysine <=> Enzyme N6-(lipoyl)lysine. Enzyme N6-(dihydrolipoyl)lysine + NAD+ <=> Enzyme N6-(lipoyl)lysine + NADH + H+ (R07618, EC 1.8.1.4). Catalysed by dihydrolipoyl dehydrogenase: ENC22_00720, lpdA.

Phosphate acetyltransferase-acetate kinase pathway, acetyl-CoA => acetate (module M00579, complete in this genome)
Step 1: Acetyl-CoA <=> Acetyl phosphate. Acetyl-CoA + Orthophosphate <=> CoA + Acetyl phosphate (R00230, EC 2.3.1.8). Catalysed by phosphate acetyltransferase: ENC22_19750.
Step 2: Acetyl phosphate <=> Acetate. ATP + Acetate <=> ADP + Acetyl phosphate (R00315, EC 2.7.2.1). Catalysed by acetate kinase: ENC22_19745.

Further reactions
- (S)-Malate <=> Pyruvate + CO2. (S)-Malate + NADP+ <=> Pyruvate + CO2 + NADPH + H+ (R00216, EC 1.1.1.40). Catalysed by malate dehydrogenase (oxaloacetate-decarboxylating)(NADP+): ENC22_25720.
- Oxaloacetate <=> (S)-Malate. (S)-Malate + NAD+ <=> Oxaloacetate + NADH + H+ (R00342, EC 1.1.1.37). Catalysed by malate dehydrogenase: ENC22_20935.
- Pyruvate <=> Phosphoenolpyruvate. ATP + Pyruvate + H2O <=> AMP + Phosphoenolpyruvate + Orthophosphate (R00199, EC 2.7.9.2). Catalysed by pyruvate, water dikinase: ENC22_10050.
- Phosphoenolpyruvate => Pyruvate. ATP + Pyruvate <=> ADP + Phosphoenolpyruvate (R00200, EC 2.7.1.40). Catalysed by pyruvate kinase: pyk (ENC22_01790).
- Acetyl phosphate => Acetate. Acetyl phosphate + H2O <=> Acetate + Orthophosphate (R00317, EC 3.6.1.7). Catalysed by acylphosphatase: ENC22_20130.
- Acetate <=> Acetyl adenylate. ATP + Acetate <=> Diphosphate + Acetyl adenylate (R00316, EC 6.2.1.1). Catalysed by acetyl-CoA synthetase: acs (ENC22_07625), acs (ENC22_08860).
- Acetyl adenylate <=> Acetyl-CoA. Acetyl adenylate + CoA <=> AMP + Acetyl-CoA (R00236, EC 6.2.1.1). Catalysed by acetyl-CoA synthetase: acs.
- Acetyl-CoA => Acetoacetyl-CoA. 2 Acetyl-CoA <=> CoA + Acetoacetyl-CoA (R00238, EC 2.3.1.9). Catalysed by acetyl-CoA C-acetyltransferase: ENC22_06590, ENC22_15280, ENC22_20460, ENC22_23665.
- Acetyl-CoA => (S)-Malate. (S)-Malate + CoA <=> Acetyl-CoA + H2O + Glyoxylate (R00472, EC 2.3.3.9). Catalysed by malate synthase: ENC22_22345.
- Pyruvate => Oxaloacetate. ATP + Pyruvate + HCO3- <=> ADP + Orthophosphate + Oxaloacetate (R00344, EC 6.4.1.1). Catalysed by pyruvate carboxylase subunit B: oadA (ENC22_29375).
- Acetyl-CoA => Malonyl-CoA. ATP + Acetyl-CoA + HCO3- <=> ADP + Orthophosphate + Malonyl-CoA (R00742, EC 6.4.1.2). Catalysed by acetyl-CoA carboxylase, biotin carboxylase subunit: accC (ENC22_25860); acetyl-CoA carboxylase carboxyl transferase subunit alpha: accA (ENC22_21475).
- Acetyl-CoA <=> Acetate. Acetyl-CoA + Propanoate <=> Acetate + Propanoyl-CoA (R00928, EC 2.8.3.1). Catalysed by propionate CoA-transferase: ENC22_19005.
- Acetyl-CoA => alpha-Isopropylmalate. alpha-Isopropylmalate + CoA <=> Acetyl-CoA + 3-Methyl-2-oxobutanoic acid + H2O (R01213, EC 2.3.3.13). Catalysed by 2-isopropylmalate synthase: leuA (ENC22_07285).
- (R)-Lactate => Pyruvate. (R)-Lactate + Acceptor <=> Pyruvate + Reduced acceptor (R00297, EC 1.1.99.6). Catalysed by D-lactate dehydrogenase: ENC22_24455.
- Oxaloacetate <=> Phosphoenolpyruvate. ATP + Oxaloacetate <=> ADP + Phosphoenolpyruvate + CO2 (R00341, EC 4.1.1.49). Catalysed by phosphoenolpyruvate carboxykinase (ATP): ENC22_02355.
- Phosphoenolpyruvate => Pyruvate. Nucleoside triphosphate + Pyruvate <=> NDP + Phosphoenolpyruvate (R02320, EC 2.7.1.40). Catalysed by pyruvate kinase: pyk.
- Oxaloacetate => Pyruvate. Oxaloacetate + 2 Sodium cation <=> Pyruvate + CO2 + 2 Sodium cation (R12212, EC 7.2.4.2). Catalysed by oxaloacetate decarboxylase (Na+ extruding) subunit alpha: oadA (ENC22_07040).
- (S)-Malate <=> Fumarate. (S)-Malate <=> Fumarate + H2O (R01082, EC 4.2.1.2). Catalysed by fumarate hydratase, class II: ENC22_00085.
- (S)-Malate <=> Oxaloacetate. (S)-Malate + FAD <=> Oxaloacetate + FADH2 (R01257, EC 1.1.5.4). Catalysed by malate dehydrogenase (quinone): mqo (ENC22_12005).
- Acetaldehyde <=> Acetate. Acetaldehyde + NADP+ + H2O <=> Acetate + NADPH + H+ (R00711, EC 1.2.1.-). Catalysed by aldehyde dehydrogenase: ENC22_21515.
- Ethanol <=> Acetaldehyde. Ethanol + NAD+ <=> Acetaldehyde + NADH + H+ (R00754, EC 1.1.1.1). Catalysed by alcohol dehydrogenase: ENC22_07705; S-(hydroxymethyl)glutathione dehydrogenase / alcohol dehydrogenase: ENC22_23225.
- (R)-Lactaldehyde <=> Methylglyoxal. (R)-Lactaldehyde + NAD+ <=> Methylglyoxal + NADH + H+ (R02527, EC 1.1.1.79). Catalysed by glyoxylate/hydroxypyruvate reductase: ENC22_29660.
- (R)-S-Lactoylglutathione <=> Methylglyoxal. (R)-S-Lactoylglutathione <=> Glutathione + Methylglyoxal (R02530, EC 4.4.1.5). Catalysed by lactoylglutathione lyase: gloA (ENC22_09800).

Modules complete in this genome
- Phosphate acetyltransferase-acetate kinase pathway, acetyl-CoA => acetate (M00579)
- Pyruvate oxidation, pyruvate => acetyl-CoA (M00307)
